Flp/Tad pili in Paenalcaligenes hominis microbial

Genome GCF_002005365.1 (Betaproteobacteria); 7 of 12 orthologous groups present.

- CpaB, Flp/Tad pilus assembly protein CpaB/RcpC (COG3745): PAEH1_RS02505 (WP_159436810.1, 298 aa)
- CpaC, Flp/Tad pilus assembly secretin CpaC/RcpA (COG4964): PAEH1_RS02500 (WP_077733244.1, 457 aa)
- CpaF, Flp/Tad pilus assembly ATPase CpaF/TadA (COG4962): PAEH1_RS02495 (WP_077733243.1, 528 aa)
- Flp, Flp/Tad pilus pilin protein Flp (COG3847): PAEH1_RS12110 (WP_077734758.1, 49 aa)
- TadB, Flp/Tad pilus assembly platform protein TadB (COG4965): PAEH1_RS02490 (WP_077733242.1, 282 aa)
- TadC, Flp/Tad pilus assembly platform protein TadC (COG2064): PAEH1_RS02485 (WP_159436809.1, 280 aa)
- TadD, Flp/Tad pilus assembly pilotin TadD, contains TPR repeats (COG5010): PAEH1_RS00310 (WP_077732911.1, 398 aa), PAEH1_RS12000 (WP_077734743.1, 211 aa)
Not found in this genome: CpaA (COG4960), CpaE (COG4963), RcpB (COG6008), TadE (COG4961), TadF (COG6007)
